Carbon fixation in photosynthetic organisms - Pauljensenia hongkongensis
KEGG pathway phon00710
Organism: Pauljensenia hongkongensis (Prokaryotes > Bacteria > Actinomycetota > Pauljensenia)
The steps and any description are KEGG's general ones. This genome's genes are matched to them by orthology.
Only part of this genome's gene assignments is listed here.
Class: Metabolism > Energy metabolism

[Reactions]
* 3-Phospho-D-glycerate => 3-Phospho-D-glyceroyl phosphate. ATP + 3-Phospho-D-glycerate <=> ADP + 3-Phospho-D-glyceroyl phosphate (R01512, EC 2.7.2.3). Catalysed by phosphoglycerate kinase: BH719_00230.
* D-Glyceraldehyde 3-phosphate + Glycerone phosphate => D-Fructose 1,6-bisphosphate. D-Fructose 1,6-bisphosphate <=> Glycerone phosphate + D-Glyceraldehyde 3-phosphate (R01068, EC 4.1.2.13). Catalysed by fructose-bisphosphate aldolase, class II: BH719_08450.
* D-Erythrose 4-phosphate + Glycerone phosphate => Sedoheptulose 1,7-bisphosphate. Sedoheptulose 1,7-bisphosphate <=> Glycerone phosphate + D-Erythrose 4-phosphate (R01829, EC 4.1.2.13). Catalysed by fructose-bisphosphate aldolase, class II: BH719_08450.
